Organism: Pontibacillus marinus BH030004 = DSM 16465. Proteins placed by automatic annotation (unreviewed entries).

Sub-pathway: heme O from protoheme
Step 1 of 1: heme o synthase (EC 2.5.1.141). Genes: ctaB (N783_19225, A0A0A5FTI0)
  heme b + (2E,6E)-farnesyl diphosphate + H2O = Fe(II)-heme o + diphosphate [RHEA:28070]

Pathway: heme O biosynthesis (porphyrin-containing compound metabolism) in Pontibacillus marinus BH030004 = DSM 16465.
